A KEGG organism pathway
Organism: Macaca mulatta (rhesus monkey) (Eukaryotes > Animals > Mammals > Primates)
The steps and any description are KEGG's general ones. This genome's genes are matched to them by orthology.

[Interactions and regulation (reference wiring, genes placed by orthology)]
* RLN2 activates RXFP1.
* RXFP1 binds GNAO1, 100424899 [GNAS]/694289 [GNAS] and GNAI3/GNAI2/GNAI1.
* GNAO1 inhibits ADCY5.
* GNAO1 binds GNB1 group (GNB1, GNB2, GNB3, GNB4, GNB5, GNG2, GNG3, GNG4, GNG5, GNG7, GNG8, GNG10, GNG11, GNG12, GNG14, GNG13, GNGT1, GNGT2, 703336 [GNG5]).
* ADCY5 activates 3',5'-Cyclic AMP.
* 3',5'-Cyclic AMP activates PRKACG/PRKACB/PRKACA.
* PRKACG/PRKACB/PRKACA activates CREB1 group (CREB1, ATF2, ATF4, CREB3, CREB3L1, CREB3L2, CREB3L4, CREB3L3, CREB5, ATF6B) and NFKBIA by phosphorylation.
* CREB1 group induces expression of VEGFA group (VEGFA, VEGFB, VEGFC, VEGFD).
* NFKBIA dissociates from NFKB1/RELA.
* NFKB1/RELA induces expression of VEGFA group, NOS2/114673005 [NOS2] and MMP2/MMP9.
* GNB1 group activates PIK3CA group (PIK3CA, PIK3CD, PIK3CB, PIK3R1, PIK3R3, PIK3R2).
* PIK3CA group activates Phosphatidylinositol-3,4,5-trisphosphate.
* PIK3CA group indirectly activates RAF1.
* Phosphatidylinositol-3,4,5-trisphosphate activates AKT1/AKT2/AKT3 and PRKCZ.
* PRKCZ indirectly activates ADCY5.
* AKT1/AKT2/AKT3 activates NOS3 by phosphorylation.
* NOS3 activates Nitric oxide.
* Nitric oxide indirectly induces expression of MMP1, MMP9, MMP2 and MMP13.
* Nitric oxide inhibits SMAD2.
* SMAD2 induces expression of ACTA2 and COL1A1 group (COL1A1, COL1A2, COL3A1, COL4A2, COL4A1, COL4A6, COL4A5, COL4A4, COL4A3).
* RAF1 activates MAP2K1/MAP2K2 by phosphorylation.
* MAP2K1/MAP2K2 activates MAPK1/MAPK3 by phosphorylation.
* MAPK1/MAPK3 indirectly induces expression of VEGFA group, MMP2/MMP9 and NOS1.
* 100424899 [GNAS]/694289 [GNAS] activates ADCY5.
* 100424899 [GNAS]/694289 [GNAS] binds GNB1 group.
* GNAI3/GNAI2/GNAI1 binds GNB1 group.
* MMP2 activates EDN1.
* EDN1 activates EDNRB.
* EDNRB binds GNAO1 and GNAI3/GNAI2/GNAI1.
* MMP9 activates EDN1.
* NOS1 activates Nitric oxide.
* NOS2/114673005 [NOS2] activates Nitric oxide.
* TGFB1 activates the complex of TGFBR1 + TGFBR2/114675335 [TGFBR2].
* The complex of TGFBR1 + TGFBR2/114675335 [TGFBR2] activates SMAD2.
* RLN2 activates RXFP2.
* RXFP2 binds GNAO1 and 100424899 [GNAS]/694289 [GNAS].
* GNAO1 inhibits ADCY1 group (ADCY1, ADCY2, ADCY3, ADCY4, ADCY5, ADCY6, ADCY7, ADCY8, ADCY9).
* ADCY1 group activates 3',5'-Cyclic AMP.
* 100424899 [GNAS]/694289 [GNAS] activates ADCY1 group.
* INSL3/114675602 [INSL3] activates RXFP2.
* RLN3 activates RXFP3.
* RXFP3 binds GNAO1, GNAI3/GNAI2/GNAI1 and ARRB1/ARRB2.
* RXFP3 indirectly activates EGFR.
* GNB1 group activates PLCB2 group (PLCB2, PLCB3, PLCB1, PLCB4).
* PLCB2 group indirectly activates PRKCA.
* PRKCA indirectly activates NFKBIA.
* PRKCA activates MAP2K4/MAP2K7 and HRAS/KRAS/NRAS.
* HRAS/KRAS/NRAS activates RAF1.
* MAPK1/MAPK3 activates JUN/FOS.
* MAP2K4/MAP2K7 activates MAPK12 group (MAPK12, MAPK11, MAPK14, MAPK13) and MAPK10/MAPK8/MAPK9 by phosphorylation.
* MAPK10/MAPK8/MAPK9 activates JUN/FOS by phosphorylation.
* MAPK12 group activates JUN/FOS by phosphorylation.
* PIK3CA group activates SRC.
* SRC activates SHC1 group (SHC1, SHC2, SHC3, SHC4).
* SHC1 group activates SOS2/SOS1.
* SOS2/SOS1 activates HRAS/KRAS/NRAS.
* GNAI3/GNAI2/GNAI1 inhibits ADCY1 group.
* EGFR activates GRB2.
* GRB2 activates SHC1 group.
* INSL5 activates RXFP4.
* RXFP4 binds GNAO1, GNAI3/GNAI2/GNAI1 and GNA15.
* GNA15 activates PLCB2 group.
* PLCB2 group activates D-myo-Inositol 1,4,5-trisphosphate and Diacylglycerol.

[Genes]
* PIK3CA (709959): phosphatidylinositol 4,5-bisphosphate 3-kinase catalytic subunit alpha isoform [K00922; EC 2.7.1.153]
* PIK3CD (710552): phosphatidylinositol 4,5-bisphosphate 3-kinase catalytic subunit delta isoform isoform X1 [K00922; EC 2.7.1.153]
* PIK3CB (716098): phosphatidylinositol 4,5-bisphosphate 3-kinase catalytic subunit beta isoform isoform X1 [K00922; EC 2.7.1.153]
* MMP1 (703653): interstitial collagenase [K01388; EC 3.4.24.7]
* MMP2 (698478): 72 kDa type IV collagenase [K01398; EC 3.4.24.24]
* MMP9 (708084): matrix metalloproteinase-9 precursor [K01403; EC 3.4.24.35]
* NFKB1 (710324): nuclear factor NF-kappa-B p105 subunit [K02580]
* PIK3R1 (698996): phosphatidylinositol 3-kinase regulatory subunit alpha [K02649]
* PIK3R3 (707310): phosphatidylinositol 3-kinase regulatory subunit gamma [K02649]
* PIK3R2 (719367): phosphatidylinositol 3-kinase regulatory subunit beta [K02649]
* PRKCA (718412): protein kinase C alpha type [K02677; EC 2.7.11.13]
* HRAS (698830): GTPase HRas [K02833]
* SOS2 (705601): son of sevenless homolog 2 [K03099]
* SOS1 (713777): son of sevenless homolog 1 isoform X1 [K03099]
* EDNRB (697329): endothelin receptor type B isoform X2 [K04198]
* RXFP1 (701107): relaxin/insulin-like family peptide receptor 1 [K04306]
* RXFP2 (721969): relaxin/insulin-like family peptide receptor 2 [K04307]
* PRKACG (700652): cAMP-dependent protein kinase catalytic subunit gamma [K04345; EC 2.7.11.11]
* PRKACB (709728): cAMP-dependent protein kinase catalytic subunit beta [K04345; EC 2.7.11.11]
* PRKACA (718632): cAMP-dependent protein kinase catalytic subunit alpha isoform X1 [K04345; EC 2.7.11.11]
* GNG12 (100424606): guanine nucleotide-binding protein G(I)/G(S)/G(O) subunit gamma-12 [K04347]
* GNG14 (114673968): putative guanine nucleotide-binding protein G(I)/G(S)/G(O) subunit gamma-14 [K04347]
* EGFR (613027): epidermal growth factor receptor isoform X1 [K04361; EC 2.7.10.1]
* GRB2 (702041): growth factor receptor-bound protein 2 [K04364]
* RAF1 (694725): RAF proto-oncogene serine/threonine-protein kinase [K04366; EC 2.7.11.1]
* MAP2K1 (710415): dual specificity mitogen-activated protein kinase kinase 1 [K04368; EC 2.7.12.2]
* MAP2K2 (721821): dual specificity mitogen-activated protein kinase kinase 2 isoform X1 [K04369; EC 2.7.12.2]
* MAPK1 (698569): mitogen-activated protein kinase 1 [K04371; EC 2.7.11.24]
* MAPK3 (708938): mitogen-activated protein kinase 3 isoform X1 [K04371; EC 2.7.11.24]
* ATF4 (703965): cyclic AMP-dependent transcription factor ATF-4 [K04374]
* FOS (702077): proto-oncogene c-Fos [K04379]
* 114675335: LOW QUALITY PROTEIN: TGF-beta receptor type-2-like [K04388; EC 2.7.11.30]
* TGFBR2 (703088): TGF-beta receptor type-2 precursor [K04388; EC 2.7.11.30]
* MAP2K4 (718155): dual specificity mitogen-activated protein kinase kinase 4 isoform X1 [K04430; EC 2.7.12.2]
* MAP2K7 (710077): dual specificity mitogen-activated protein kinase kinase 7 isoform X1 [K04431; EC 2.7.12.2]
* ARRB1 (695250): beta-arrestin-1 isoform X4 [K04439]
* ARRB2 (709399): beta-arrestin-2 isoform X1 [K04439]
* MAPK10 (699736): mitogen-activated protein kinase 10 isoform 1 [K04440; EC 2.7.11.24]
* MAPK8 (711115): mitogen-activated protein kinase 8 isoform X1 [K04440; EC 2.7.11.24]
* MAPK9 (715782): mitogen-activated protein kinase 9 isoform X2 [K04440; EC 2.7.11.24]
* MAPK12 (715745): mitogen-activated protein kinase 12 isoform X1 [K04441; EC 2.7.11.24]
* MAPK11 (715794): mitogen-activated protein kinase 11 [K04441; EC 2.7.11.24]
* MAPK14 (718976): mitogen-activated protein kinase 14 isoform X1 [K04441; EC 2.7.11.24]
* MAPK13 (719085): mitogen-activated protein kinase 13 isoform X1 [K04441; EC 2.7.11.24]
* JUN (716452): transcription factor AP-1 [K04448]
* ATF2 (699072): cyclic AMP-dependent transcription factor ATF-2 isoform X1 [K04450]
* AKT1 (697747): RAC-alpha serine/threonine-protein kinase [K04456; EC 2.7.11.1]
* AKT2 (700591): RAC-beta serine/threonine-protein kinase [K04456; EC 2.7.11.1]
* AKT3 (714717): RAC-gamma serine/threonine-protein kinase [K04456; EC 2.7.11.1]
* SMAD2 (697581): mothers against decapentaplegic homolog 2 [K04500]
* GNAO1 (574394): guanine nucleotide-binding protein G(o) subunit alpha [K04534]
* GNB1 (703399): guanine nucleotide-binding protein G(I)/G(S)/G(T) subunit beta-1 [K04536]
* GNB2 (719248): guanine nucleotide-binding protein G(I)/G(S)/G(T) subunit beta-2 [K04537]
* GNB4 (709489): guanine nucleotide-binding protein subunit beta-4 [K04538]
* GNB5 (695441): guanine nucleotide-binding protein subunit beta-5 isoform X1 [K04539]
* GNG3 (100169972): guanine nucleotide-binding protein G(I)/G(S)/G(O) subunit gamma-3 [K04540]
* GNG4 (718223): guanine nucleotide-binding protein G(I)/G(S)/G(O) subunit gamma-4 [K04541]
* 703336: guanine nucleotide-binding protein G(I)/G(S)/G(O) subunit gamma-5 [K04542]
* GNG5 (710548): guanine nucleotide-binding protein G(I)/G(S)/G(O) subunit gamma-5 [K04542]
* GNG7 (711335): guanine nucleotide-binding protein G(I)/G(S)/G(O) subunit gamma-7 [K04543]
* GNG8 (114673987): guanine nucleotide-binding protein G(I)/G(S)/G(O) subunit gamma-8 isoform X1 [K04544]
* GNG10 (708193): guanine nucleotide-binding protein G(I)/G(S)/G(O) subunit gamma-10 [K04545]
* GNG11 (700606): guanine nucleotide-binding protein G(I)/G(S)/G(O) subunit gamma-11 [K04546]
* GNG13 (722398): guanine nucleotide-binding protein G(I)/G(S)/G(O) subunit gamma-13 [K04547]
* GNGT1 (700724): guanine nucleotide-binding protein G(T) subunit gamma-T1 [K04548]
* GNGT2 (698840): guanine nucleotide-binding protein G(I)/G(S)/G(O) subunit gamma-T2 [K04549]
* GNAI3 (699310): guanine nucleotide-binding protein G(k) subunit alpha [K04630]
* GNAI2 (703780): guanine nucleotide-binding protein G(i) subunit alpha-2 [K04630]
* GNAI1 (708940): guanine nucleotide-binding protein G(i) subunit alpha-1 isoform X1 [K04630]
* 100424899: neuroendocrine secretory protein 55 [K04632]
* 694289: guanine nucleotide-binding protein G(s) subunit alpha isoforms XLas isoform X2 [K04632]
* GNA15 (721669): guanine nucleotide-binding protein subunit alpha-15 [K04637]
* TGFBR1 (714952): TGF-beta receptor type-1 isoform X2 [K04674; EC 2.7.11.30]
* NFKBIA (695335): NF-kappa-B inhibitor alpha [K04734]
* RELA (715919): transcription factor p65 isoform X1 [K04735]
* VEGFA (574209): vascular endothelial growth factor A isoform 1 precursor [K05448]
* VEGFC (699502): vascular endothelial growth factor C precursor [K05449]
* VEGFD (712654): vascular endothelial growth factor D [K05449]
* SRC (701057): proto-oncogene tyrosine-protein kinase Src [K05704; EC 2.7.10.2]
* PLCB2 (701951): 1-phosphatidylinositol 4,5-bisphosphate phosphodiesterase beta-2 [K05858; EC 3.1.4.11]
* PLCB3 (717764): 1-phosphatidylinositol 4,5-bisphosphate phosphodiesterase beta-3 [K05858; EC 3.1.4.11]
* PLCB1 (718387): 1-phosphatidylinositol 4,5-bisphosphate phosphodiesterase beta-1 [K05858; EC 3.1.4.11]
* PLCB4 (718418): 1-phosphatidylinositol 4,5-bisphosphate phosphodiesterase beta-4 isoform X3 [K05858; EC 3.1.4.11]
* CREB1 (708717): cyclic AMP-responsive element-binding protein 1 [K05870]
* COL1A1 (574201): collagen alpha-1(I) chain isoform X1 [K06236]
* COL1A2 (700359): collagen alpha-2(I) chain precursor [K06236]
* COL4A2 (100429807): collagen alpha-2(IV) chain isoform X1 [K06237]
* COL4A1 (700281): collagen alpha-1(IV) chain [K06237]
* COL4A6 (703707): collagen alpha-6(IV) chain isoform X1 [K06237]
* COL4A5 (703814): collagen alpha-5(IV) chain isoform X1 [K06237]
* COL4A4 (708287): collagen alpha-4(IV) chain isoform X1 [K06237]
* COL4A3 (712444): collagen alpha-3(IV) chain isoform X1 [K06237]
* SHC1 (718982): SHC-transforming protein 1 [K06279]
* GNB3 (713913): guanine nucleotide-binding protein G(I)/G(S)/G(T) subunit beta-3 [K07825]
* GNG2 (710000): guanine nucleotide-binding protein G(I)/G(S)/G(O) subunit gamma-2 [K07826]
* KRAS (707977): GTPase KRas [K07827]
* NRAS (709089): GTPase NRas [K07828]
* MMP13 (703980): collagenase 3 [K07994; EC 3.4.24.-]
* ADCY1 (697230): adenylate cyclase type 1 isoform X1 [K08041; EC 4.6.1.1]
* ADCY2 (695328): adenylate cyclase type 2 [K08042; EC 4.6.1.1]
* ADCY3 (693523): adenylate cyclase type 3 [K08043; EC 4.6.1.1]
* ADCY4 (714684): adenylate cyclase type 4 isoform X1 [K08044; EC 4.6.1.1]
* ADCY5 (715897): adenylate cyclase type 5 [K08045; EC 4.6.1.1]
* ADCY6 (707978): adenylate cyclase type 6 isoform X1 [K08046; EC 4.6.1.1]
* ADCY7 (694730): adenylate cyclase type 7 [K08047; EC 4.6.1.1]
* ADCY8 (695792): adenylate cyclase type 8 isoform X1 [K08048; EC 4.6.1.1]
* ADCY9 (706789): adenylate cyclase type 9 isoform X1 [K08049; EC 4.6.1.1]
* RXFP3 (698115): relaxin-3 receptor 1 [K08397]
* RXFP4 (718025): relaxin-3 receptor 2 [K08398]
* CREB5 (697718): cyclic AMP-responsive element-binding protein 5 isoform X1 [K09047]
* CREB3 (696350): cyclic AMP-responsive element-binding protein 3 [K09048]
* CREB3L1 (713391): cyclic AMP-responsive element-binding protein 3-like protein 1 isoform X1 [K09048]
* CREB3L2 (714981): cyclic AMP-responsive element-binding protein 3-like protein 2 [K09048]
* CREB3L4 (715951): cyclic AMP-responsive element-binding protein 3-like protein 4 [K09048]
* CREB3L3 (721825): cyclic AMP-responsive element-binding protein 3-like protein 3 isoform X1 [K09048]
* ATF6B (717050): cyclic AMP-dependent transcription factor ATF-6 beta isoform X1 [K09049]
* ACTA2 (100427024): actin, aortic smooth muscle [K12313]
* NOS1 (693781): nitric oxide synthase, brain [K13240; EC 1.14.13.39]
* 114673005: LOW QUALITY PROTEIN: nitric oxide synthase, inducible-like [K13241; EC 1.14.13.39]
* NOS2 (706921): nitric oxide synthase, inducible [K13241; EC 1.14.13.39]
* NOS3 (714231): nitric oxide synthase, endothelial isoform X1 [K13242; EC 1.14.13.39]
* TGFB1 (106992315): transforming growth factor beta-1 proprotein isoform X2 [K13375]
* EDN1 (699982): endothelin-1 [K16366]
* VEGFB (722115): vascular endothelial growth factor B isoform X2 [K16858]
* SHC2 (721021): SHC-transforming protein 2 [K17447]
* SHC3 (574275): SHC-transforming protein 3 [K17448]
* SHC4 (714611): SHC-transforming protein 4 [K17449]
* PRKCZ (710340): protein kinase C zeta type isoform X1 [K18952; EC 2.7.11.13]
* COL3A1 (574131): collagen alpha-1(III) chain precursor [K19720]
* RLN2 (693473): prorelaxin H2 precursor [K21998]
* INSL3 (100533194): insulin-like 3 precursor [K21999]
* 114675602: insulin-like 3 [K21999]
* RLN3 (717577): relaxin-3 preproprotein [K22000]
* INSL5 (699803): insulin-like peptide INSL5 [K22001]

This pathway is Relaxin signaling pathway - Macaca mulatta (rhesus monkey).
KEGG pathway mcc04926
Class: Organismal Systems > Endocrine system

Human relaxin-2 ("relaxin"), originally identified as a peptidic hormone of pregnancy, is now known to exert a range of pleiotropic effects including vasodilatory, anti-fibrotic and angiogenic effects in both males and females. It belongs to the so-called relaxin peptide family which includes the insulin-like peptides INSL3 and INSL5, and relaxin-3 (H3) as well as relaxin. INSL3 has clearly defined specialist roles in male and female reproduction, relaxin-3 is primarily a neuropeptide involved in stress and metabolic control, and INSL5 is widely distributed particularly in the gastrointestinal tract. These members of relaxin peptide family exert such effects binding to different kinds of receptors, classified as relaxin family peptide (RXFP) receptors: RXFP1, RXFP2, RXFP3, and RXFP4. These G protein-coupled receptors predominantly bind relaxin, INSL3, relaxin-3, and INSL-5, respectively. RXFP1 activates a wide spectrum of signaling pathways to generate second messengers that include cAMP and nitric oxide, whereas RXFP2 activates a subset of these pathways. Both RXFP3 and RXFP4 inhibit cAMP production, and RXFP3 activate MAP kinases.
